# Cationic antimicrobial peptide (CAMP) resistance - Georgenia yuyongxinii
KEGG pathway gyu01503
Organism: Georgenia yuyongxinii (Prokaryotes > Bacteria > Actinomycetota > Georgenia)
Derived from the reference map by orthology, which does not show that the pathway is active here.
Class: Human Diseases > Drug resistance: antimicrobial

[Genes]
- FE374_17870: N-acetylmuramoyl-L-alanine amidase [K01448; EC 3.5.1.28]
- FE374_00065: peptidylprolyl isomerase [K03767; EC 5.2.1.8]
